Organism: Mus musculus
Source: Rat Genome Database disease ontology annotations
Evidence codes: ISO sequence orthology

Genes annotated directly (1):
- Mttp (microsomal triglyceride transfer protein): ISO from CTD; ISO from OMIM; ISO from ClinVar PMID:10679949; 3 more

Further genes annotated to more specific terms (1):
Lipa

Disease: abetalipoproteinemia
A hypolipoproteinemia that is characterized by an inability to fully absorb dietary fats, cholesterol and fat-soluble vitamins, has material basis in an autosomal recessive disorder of lipid metabolism that has material basis in mutation in the microsomal triglyceride transfer protein that catalyzes the transport of lipids and is required in the secretion of BETA-LIPOPROTEINS.
Identifier: DOID:1386
Synonyms: ABETALIPOPROTEINAEMIA; ABL; Bassen Kornzweig disease; Bassen Kornzweig Syndrome; betalipoprotein deficiency disease; betalipoprotein deficiency diseases
Parent terms: is a autosomal recessive disease; is a hypolipoproteinemia; is a hypobetalipoproteinemia; is a acanthocytosis
Child terms with annotated genes: Wolman Disease with Hypolipoproteinemia and Acanthocytosis (1); Abetalipoproteinemia Neuropathy (1)
